p53 transcriptional gene network
Rattus norvegicus pathway, WikiPathways WP4963
This pathway was inferred from Homo sapiens pathway WP4963.gpml (WP4963_r134604) with a 89.0% conversion rate.
Classified as: p53 signaling pathway

The mechanisms underlying p53 tumor-suppressor function as gleaned from mouse models of genetic disruption to p53, its regulators and its targets (Kaiser 2017).


Also drawn, without a connecting line: TP53I3; Mir34a; Aurka; Cdc25c; Sco2 (Tymp); Tsc2; Cdc25a; Slc2a1; Gpx1; YWHAB-208; Gadd45a; Mir34c; Tnfrsf22; Fuca1; Gls2; Cdk2; Sfn; Ccne1; Faslg; RGD1308005 (Tigar-ps1); Cpt1c; Btg2; Zmat3; TP53AIP1; Tnf; Apaf1; Acad11; PTEN; Traf4; AC095278.1 (Bax-ps2); Ccng1; Rprm; Perp; Adora2b; Tp53inp1; ALDH4A1; Dram1; Pmaip1; Fas; Pidd1; Cdkn1a; SMR3B; Siva1; Bbc3; Pml; Serpine1; E2f7; Sat1; Slc7a11; Lif; Nanog; Notch1; Mir145; Serpinb5; Ddb2; Msh2; Polh; Xrcc5; Ercc5; Polk; Mgmt; Fancc; Adgrb1; Icam1; CCL2; Rrm2b; Mlh1; Xpc; Cx3cl1; Thbs1; Ddit4; Pcna; Isg15; Ncf2

Gene products (93): Rptor, Mir34a, Akt1s1, E2f7, Prkaa2, Apaf1, Sfn, Mtor, Cdk2, Faslg, Pcna, Tp53i3, Aurka, Tymp, Prkag3, Ddit4, Mlst8, Tnfrsf22, Prkaa1, Prkag2, Tnf, Cdc25c, Cdc25a, Deptor, Ccne1, Prkag1, Tsc2, Mir34c, Bax-ps2, Fas, Pmaip1, Traf4, Perp, Pidd1, Bbc3, Siva1, Btg2, Ccng1, Cdkn1a, Gadd45a, Mir34b, Smr3b, Rprm, Zmat3, Serpine1, Pml, Ddb2, Ercc5, Fancc, Xrcc5, Mgmt, Mlh1, Msh2, Polh, Polk, Rrm2b, Xpc, Sat1, Slc7a11, Gls2, Mir3575, Serpinb5, Lif, Mir145, Nanog, Notch1, Acad11, Adora2b, Aldh4a1, Cpt1c, Dram1, Fuca1, Slc2a1, Gpx1, Prkab1, Prkab2, Pten, Sesn1, Sesn2, Tigar-ps1, Tp53inp1, Ulk1, Ulk2, Adgrb1, Cx3cl1, Icam1, Irf5, Irf9, Isg15, Ccl2, Ncf2, Thbs1, Ulbp1

Linked pathways: p53 transcriptional regulation; Apoptosis; Autophagy; Cell cycle arrest; Senescence; DNA repair; Ferroptosis; Metabolism; Stem cell function; TME; Invasion / metastasis
Diagram labels: AMPK; mTORC1
Notes on components:
- Tp53inp1: mouse ortholog: Trp53inp1
References:
- Kaiser AM et al. (2018) Deconstructing networks of p53-mediated tumor suppression in vivo. Cell Death Differ. PMID 29099489
- Hernández Borrero LJ et al. (2021) Tumor suppressor p53: Biology, signaling pathways, and therapeutic targeting. Biochim Biophys Acta Rev Cancer. PMID 33932560
- Levine AJ (2020) p53: 800million years of evolutionand 40 years of discovery. Nat Rev Cancer. PMID 32404993